Fatty acid degradation - Caballeronia insecticola
KEGG pathway buo00071
Organism: Caballeronia insecticola (Prokaryotes > Bacteria > Betaproteobacteria > Caballeronia)
Derived from the reference map by orthology, which does not show that the pathway is active here.
Class: Metabolism > Lipid metabolism

beta-Oxidation (module M00087, complete in this genome):
1) Palmitoyl-CoA => trans-Hexadec-2-enoyl-CoA. Palmitoyl-CoA + FAD <=> trans-Hexadec-2-enoyl-CoA + FADH2 (R01279, EC 1.3.8.7, 1.3.8.8, 1.3.99.-). Catalysed by acyl-CoA dehydrogenase: BRPE64_ACDS17310, BRPE64_BCDS04500, BRPE64_DCDS06780, BRPE64_DCDS07780; long-chain-acyl-CoA dehydrogenase: BRPE64_DCDS06670, BRPE64_DCDS06830; acyl-CoA dehydrogenase: fadE (BRPE64_ACDS16530).
2) trans-Hexadec-2-enoyl-CoA <=> (S)-3-Hydroxyhexadecanoyl-CoA. (S)-3-Hydroxyhexadecanoyl-CoA <=> trans-Hexadec-2-enoyl-CoA + H2O (R04738, EC 4.2.1.17). Catalysed by enoyl-CoA hydratase: paaF (BRPE64_ACDS24330).
3) (S)-3-Hydroxyhexadecanoyl-CoA <=> 3-Oxopalmitoyl-CoA. (S)-3-Hydroxyhexadecanoyl-CoA + NAD+ <=> 3-Oxopalmitoyl-CoA + NADH + H+ (R04737, EC 1.1.1.35). Catalysed by 3-hydroxyacyl-CoA dehydrogenase: BRPE64_ACDS03070, BRPE64_ACDS13810, BRPE64_CCDS07230.
4) 3-Oxopalmitoyl-CoA <=> Tetradecanoyl-CoA + Acetyl-CoA. Tetradecanoyl-CoA + Acetyl-CoA <=> CoA + 3-Oxopalmitoyl-CoA (R03991, EC 2.3.1.16). Catalysed by acetyl-CoA acyltransferase: BRPE64_ACDS03080, BRPE64_ACDS13830, BRPE64_ECDS00680.
5) Tetradecanoyl-CoA => trans-Tetradec-2-enoyl-CoA. Tetradecanoyl-CoA + FAD <=> trans-Tetradec-2-enoyl-CoA + FADH2 (R03990, EC 1.3.8.7, 1.3.8.8, 1.3.99.-). Catalysed by acyl-CoA dehydrogenase: BRPE64_ACDS17310, BRPE64_BCDS04500, BRPE64_DCDS06780, BRPE64_DCDS07780; long-chain-acyl-CoA dehydrogenase: BRPE64_DCDS06670, BRPE64_DCDS06830; acyl-CoA dehydrogenase: fadE.
6) trans-Tetradec-2-enoyl-CoA <=> (S)-3-Hydroxytetradecanoyl-CoA. (S)-3-Hydroxytetradecanoyl-CoA <=> trans-Tetradec-2-enoyl-CoA + H2O (R04740, EC 4.2.1.17). Catalysed by enoyl-CoA hydratase: paaF.
7) (S)-3-Hydroxytetradecanoyl-CoA <=> 3-Oxotetradecanoyl-CoA. (S)-3-Hydroxytetradecanoyl-CoA + NAD+ <=> 3-Oxotetradecanoyl-CoA + NADH (R04739, EC 1.1.1.35). Catalysed by 3-hydroxyacyl-CoA dehydrogenase: BRPE64_ACDS03070, BRPE64_ACDS13810, BRPE64_CCDS07230.
8) 3-Oxotetradecanoyl-CoA <=> Lauroyl-CoA + Acetyl-CoA. Lauroyl-CoA + Acetyl-CoA <=> CoA + 3-Oxotetradecanoyl-CoA (R03858, EC 2.3.1.16). Catalysed by acetyl-CoA acyltransferase: BRPE64_ACDS03080, BRPE64_ACDS13830, BRPE64_ECDS00680.
9) Lauroyl-CoA => 2-trans-Dodecenoyl-CoA. Lauroyl-CoA + FAD <=> 2-trans-Dodecenoyl-CoA + FADH2 (R03857, EC 1.3.8.7, 1.3.8.8, 1.3.99.-). Catalysed by acyl-CoA dehydrogenase: BRPE64_ACDS17310, BRPE64_BCDS04500, BRPE64_DCDS06780, BRPE64_DCDS07780; long-chain-acyl-CoA dehydrogenase: BRPE64_DCDS06670, BRPE64_DCDS06830; acyl-CoA dehydrogenase: fadE.
10) 2-trans-Dodecenoyl-CoA <=> (S)-3-Hydroxydodecanoyl-CoA. (S)-3-Hydroxydodecanoyl-CoA <=> 2-trans-Dodecenoyl-CoA + H2O (R04170, EC 4.2.1.17). Catalysed by enoyl-CoA hydratase: paaF.
11) (S)-3-Hydroxydodecanoyl-CoA <=> 3-Oxododecanoyl-CoA. (S)-3-Hydroxydodecanoyl-CoA + NAD+ <=> 3-Oxododecanoyl-CoA + NADH + H+ (R04741, EC 1.1.1.35). Catalysed by 3-hydroxyacyl-CoA dehydrogenase: BRPE64_ACDS03070, BRPE64_ACDS13810, BRPE64_CCDS07230.
12) 3-Oxododecanoyl-CoA <=> Decanoyl-CoA + Acetyl-CoA. Decanoyl-CoA + Acetyl-CoA <=> CoA + 3-Oxododecanoyl-CoA (R04742, EC 2.3.1.16). Catalysed by acetyl-CoA acyltransferase: BRPE64_ACDS03080, BRPE64_ACDS13830, BRPE64_ECDS00680.
13) Decanoyl-CoA => trans-Dec-2-enoyl-CoA. Decanoyl-CoA + FAD <=> trans-Dec-2-enoyl-CoA + FADH2 (R04754, EC 1.3.8.7, 1.3.8.8, 1.3.99.-). Catalysed by acyl-CoA dehydrogenase: BRPE64_ACDS17310, BRPE64_BCDS04500, BRPE64_DCDS06780, BRPE64_DCDS07780; long-chain-acyl-CoA dehydrogenase: BRPE64_DCDS06670, BRPE64_DCDS06830; acyl-CoA dehydrogenase: fadE.
14) trans-Dec-2-enoyl-CoA <=> (S)-Hydroxydecanoyl-CoA. (S)-Hydroxydecanoyl-CoA <=> trans-Dec-2-enoyl-CoA + H2O (R04744, EC 4.2.1.17). Catalysed by enoyl-CoA hydratase: paaF.
15) (S)-Hydroxydecanoyl-CoA <=> 3-Oxodecanoyl-CoA. (S)-Hydroxydecanoyl-CoA + NAD+ <=> 3-Oxodecanoyl-CoA + NADH + H+ (R04743, EC 1.1.1.35). Catalysed by 3-hydroxyacyl-CoA dehydrogenase: BRPE64_ACDS03070, BRPE64_ACDS13810, BRPE64_CCDS07230.
16) 3-Oxodecanoyl-CoA <=> Octanoyl-CoA + Acetyl-CoA. Octanoyl-CoA + Acetyl-CoA <=> CoA + 3-Oxodecanoyl-CoA (R03778, EC 2.3.1.16). Catalysed by acetyl-CoA acyltransferase: BRPE64_ACDS03080, BRPE64_ACDS13830, BRPE64_ECDS00680.
17) Octanoyl-CoA => trans-Oct-2-enoyl-CoA. Octanoyl-CoA + FAD <=> trans-Oct-2-enoyl-CoA + FADH2 (R03777, EC 1.3.8.7, 1.3.8.8, 1.3.99.-). Catalysed by acyl-CoA dehydrogenase: BRPE64_ACDS17310, BRPE64_BCDS04500, BRPE64_DCDS06780, BRPE64_DCDS07780; long-chain-acyl-CoA dehydrogenase: BRPE64_DCDS06670, BRPE64_DCDS06830; acyl-CoA dehydrogenase: fadE.
18) trans-Oct-2-enoyl-CoA <=> (S)-3-Hydroxyoctanoyl-CoA. (S)-3-Hydroxyoctanoyl-CoA <=> trans-Oct-2-enoyl-CoA + H2O (R04746, EC 4.2.1.17). Catalysed by enoyl-CoA hydratase: paaF.
19) (S)-3-Hydroxyoctanoyl-CoA <=> 3-Oxooctanoyl-CoA. (S)-3-Hydroxyoctanoyl-CoA + NAD+ <=> 3-Oxooctanoyl-CoA + NADH + H+ (R04745, EC 1.1.1.35). Catalysed by 3-hydroxyacyl-CoA dehydrogenase: BRPE64_ACDS03070, BRPE64_ACDS13810, BRPE64_CCDS07230.
20) 3-Oxooctanoyl-CoA <=> Hexanoyl-CoA + Acetyl-CoA. Hexanoyl-CoA + Acetyl-CoA <=> CoA + 3-Oxooctanoyl-CoA (R04747, EC 2.3.1.16). Catalysed by acetyl-CoA acyltransferase: BRPE64_ACDS03080, BRPE64_ACDS13830, BRPE64_ECDS00680.
21) Hexanoyl-CoA => trans-Hex-2-enoyl-CoA. Hexanoyl-CoA + FAD <=> trans-Hex-2-enoyl-CoA + FADH2 (R04751, EC 1.3.8.7, 1.3.8.8, 1.3.99.-). Catalysed by acyl-CoA dehydrogenase: BRPE64_ACDS17310, BRPE64_BCDS04500, BRPE64_DCDS06780, BRPE64_DCDS07780; long-chain-acyl-CoA dehydrogenase: BRPE64_DCDS06670, BRPE64_DCDS06830; acyl-CoA dehydrogenase: fadE.
22) trans-Hex-2-enoyl-CoA <=> (S)-Hydroxyhexanoyl-CoA. (S)-Hydroxyhexanoyl-CoA <=> trans-Hex-2-enoyl-CoA + H2O (R04749, EC 4.2.1.17). Catalysed by enoyl-CoA hydratase: paaF.
23) (S)-Hydroxyhexanoyl-CoA <=> 3-Oxohexanoyl-CoA. (S)-Hydroxyhexanoyl-CoA + NAD+ <=> 3-Oxohexanoyl-CoA + NADH + H+ (R04748, EC 1.1.1.35). Catalysed by 3-hydroxyacyl-CoA dehydrogenase: BRPE64_ACDS03070, BRPE64_ACDS13810, BRPE64_CCDS07230.
24) 3-Oxohexanoyl-CoA <=> Butanoyl-CoA + Acetyl-CoA. Acetyl-CoA + Butanoyl-CoA <=> CoA + 3-Oxohexanoyl-CoA (R01177, EC 2.3.1.16, 2.3.1.9). Catalysed by acetyl-CoA C-acetyltransferase: BRPE64_ACDS00980, BRPE64_ACDS15610, BRPE64_ACDS15660, yfcY (BRPE64_ACDS16560), BRPE64_BCDS13410, BRPE64_CCDS03180, BRPE64_DCDS12180, BRPE64_ECDS03050, BRPE64_ACDS13830; acetyl-CoA acyltransferase: BRPE64_ACDS03080, BRPE64_ACDS13830, BRPE64_ECDS00680.
25) Butanoyl-CoA => Crotonoyl-CoA. Butanoyl-CoA + FAD <=> FADH2 + Crotonoyl-CoA (R01175, EC 1.3.8.7, 1.3.99.-). Catalysed by acyl-CoA dehydrogenase: BRPE64_ACDS17310, BRPE64_BCDS04500, BRPE64_DCDS06780, BRPE64_DCDS07780; acyl-CoA dehydrogenase: fadE.
26) Crotonoyl-CoA <=> (S)-3-Hydroxybutanoyl-CoA. (S)-3-Hydroxybutanoyl-CoA <=> Crotonoyl-CoA + H2O (R03026, EC 4.2.1.17). Catalysed by enoyl-CoA hydratase: paaF.
27) (S)-3-Hydroxybutanoyl-CoA <=> Acetoacetyl-CoA. (S)-3-Hydroxybutanoyl-CoA + NAD+ <=> Acetoacetyl-CoA + NADH + H+ (R01975, EC 1.1.1.35). Catalysed by 3-hydroxyacyl-CoA dehydrogenase: BRPE64_ACDS03070, BRPE64_ACDS13810, BRPE64_CCDS07230.
28) Acetoacetyl-CoA <=> Acetyl-CoA. 2 Acetyl-CoA <=> CoA + Acetoacetyl-CoA (R00238, EC 2.3.1.16, 2.3.1.9). Catalysed by acetyl-CoA C-acetyltransferase: BRPE64_ACDS00980, BRPE64_ACDS15610, BRPE64_ACDS15660, yfcY, BRPE64_BCDS13410, BRPE64_CCDS03180, BRPE64_DCDS12180, BRPE64_ECDS03050, BRPE64_ACDS13830; acetyl-CoA acyltransferase: BRPE64_ACDS03080, BRPE64_ACDS13830, BRPE64_ECDS00680.

Further reactions:
  Hexadecanoic acid <=> Palmitoyl-CoA. ATP + Hexadecanoic acid + CoA <=> AMP + Palmitoyl-CoA + Diphosphate (R01280, EC 6.2.1.3). Catalysed by long-chain-fatty-acid---CoA ligase: BRPE64_ACDS16570, BRPE64_ACDS24290.
  Glutaryl-CoA => Crotonoyl-CoA. Glutaryl-CoA + FAD <=> FADH2 + Crotonoyl-CoA + CO2 (R02487, EC 1.3.8.6). Catalysed by glutaryl-CoA dehydrogenase: BRPE64_ACDS22800.
  Primary alcohol <=> Aldehyde. Primary alcohol + NAD+ <=> Aldehyde + NADH + H+ (R00623, EC 1.1.1.1). Catalysed by S-(hydroxymethyl)glutathione dehydrogenase / alcohol dehydrogenase: BRPE64_ACDS05220, BRPE64_BCDS10920, BRPE64_CCDS06760.
  Aldehyde <=> Fatty acid. Aldehyde + NAD+ + H2O <=> Fatty acid + NADH + H+ (R00631, EC 1.2.1.3). Catalysed by aldehyde dehydrogenase (NAD+): BRPE64_ACDS21080, BRPE64_BCDS02370, BRPE64_BCDS07470, BRPE64_CCDS00220, BRPE64_CCDS06450, BRPE64_CCDS07480, BRPE64_DCDS05660, BRPE64_DCDS06590.
  Oxidized rubredoxin => Reduced rubredoxin. 2 Reduced rubredoxin + NAD+ + H+ <=> 2 Oxidized rubredoxin + NADH (R02000, EC 1.18.1.3). Catalysed by 3-phenylpropionate/trans-cinnamate dioxygenase ferredoxin reductase component: BRPE64_CCDS00950, hcaD (BRPE64_DCDS05850), BRPE64_ECDS01430, BRPE64_ECDS02340.

Modules complete in this genome:
  beta-Oxidation, acyl-CoA synthesis (M00086)
  beta-Oxidation (M00087)
